Siroheme biosynthesis in Loktanella atrilutea

Class: Porphyrin-containing compound metabolism. Proteins placed by automatic annotation (unreviewed entries).

Sub-pathway: sirohydrochlorin from precorrin-2
Step 1 of 1: precorrin-2 dehydrogenase (EC 1.3.1.76). Genes: SAMN05444339_102226 (A0A1M4WTM6)
  precorrin-2 + NAD(+) = sirohydrochlorin + NADH + 2 H(+) [RHEA:15613]

Not placed at a step:
Other members. Genes: SAMN05444339_101390 (A0A1M4TK83)
